# Carbon fixation in photosynthetic organisms - Marinitoga aeolica
KEGG pathway maeo00710
Organism: Marinitoga aeolica (Prokaryotes > Bacteria > Thermotogota > Marinitoga)
Genes are placed on KEGG's reference pathway by orthology. The organism may not use every step.
Only part of this genome's gene assignments is listed here.
Class: Metabolism > Energy metabolism

[Reductive pentose phosphate cycle (Calvin cycle) (module M00165, partly present)]
Step 1: CO2 + D-Ribulose 1,5-bisphosphate => 3-Phospho-D-glycerate. Reaction R00024.
Step 2: 3-Phospho-D-glycerate => 3-Phospho-D-glyceroyl phosphate. Reaction R01512.
Step 3: 3-Phospho-D-glyceroyl phosphate => D-Glyceraldehyde 3-phosphate. D-Glyceraldehyde 3-phosphate + Orthophosphate + NAD+ <=> 3-Phospho-D-glyceroyl phosphate + NADH + H+ (R01061, EC 1.2.1.12). Catalysed by glyceraldehyde 3-phosphate dehydrogenase (phosphorylating): gap (JRV97_08800).
Step 4: D-Glyceraldehyde 3-phosphate => Glycerone phosphate. Reaction R01015.
Step 5: D-Glyceraldehyde 3-phosphate + Glycerone phosphate => D-Fructose 1,6-bisphosphate. D-Fructose 1,6-bisphosphate <=> Glycerone phosphate + D-Glyceraldehyde 3-phosphate (R01068, EC 4.1.2.13). Catalysed by fructose-bisphosphate aldolase, class II: fba (JRV97_02655).
Step 6: D-Fructose 1,6-bisphosphate => D-Fructose 6-phosphate. D-Fructose 1,6-bisphosphate + H2O <=> D-Fructose 6-phosphate + Orthophosphate (R00762, EC 3.1.3.11). Catalysed by fructose-1,6-bisphosphatase II: glpX (JRV97_06145).
Step 7: D-Fructose 6-phosphate + D-Glyceraldehyde 3-phosphate <=> D-Erythrose 4-phosphate + D-Xylulose 5-phosphate (R01067, EC 2.2.1.1). Catalysed by transketolase: JRV97_03425.
Step 8: D-Erythrose 4-phosphate + Glycerone phosphate => Sedoheptulose 1,7-bisphosphate. Sedoheptulose 1,7-bisphosphate <=> Glycerone phosphate + D-Erythrose 4-phosphate (R01829, EC 4.1.2.13). Catalysed by fructose-bisphosphate aldolase, class II: fba.
Step 9: From the product of step 7: D-Erythrose 4-phosphate + D-Fructose 6-phosphate => Sedoheptulose 7-phosphate + D-Glyceraldehyde 3-phosphate. Sedoheptulose 7-phosphate + D-Glyceraldehyde 3-phosphate <=> D-Erythrose 4-phosphate + D-Fructose 6-phosphate (R08575, EC 2.2.1.2). Catalysed by transaldolase: fsa (JRV97_07535).
Step 10: From the product of step 8: Sedoheptulose 1,7-bisphosphate => Sedoheptulose 7-phosphate. Reaction R01845.
Step 11: Sedoheptulose 7-phosphate + D-Glyceraldehyde 3-phosphate <=> D-Ribose 5-phosphate + D-Xylulose 5-phosphate (R01641, EC 2.2.1.1). Catalysed by transketolase: JRV97_03425.
Step 12: D-Ribose 5-phosphate <=> D-Ribulose 5-phosphate (R01056, EC 5.3.1.6). Catalysed by ribose 5-phosphate isomerase B: JRV97_03435.
Step 13: From the product of step 11: D-Xylulose 5-phosphate => D-Ribulose 5-phosphate. D-Ribulose 5-phosphate <=> D-Xylulose 5-phosphate (R01529, EC 5.1.3.1). Catalysed by ribulose-phosphate 3-epimerase: rpe (JRV97_07725).
Step 14: D-Ribulose 5-phosphate => D-Ribulose 1,5-bisphosphate. Reaction R01523.

[Further reactions]
  Pyruvate => Phosphoenolpyruvate. ATP + Pyruvate + Orthophosphate <=> AMP + Phosphoenolpyruvate + Diphosphate (R00206, EC 2.7.9.1). Catalysed by pyruvate, orthophosphate dikinase: JRV97_08320.
  Oxaloacetate => Phosphoenolpyruvate. ATP + Oxaloacetate <=> ADP + Phosphoenolpyruvate + CO2 (R00341, EC 4.1.1.49). Catalysed by phosphoenolpyruvate carboxykinase (ATP): JRV97_06650.
